Organism: Thauera linaloolentis 47Lol = DSM 12138. Proteins placed by automatic annotation (unreviewed entries).

Member: diguanylate cyclase (EC 2.7.7.65). Genes: C666_13425 (N6YW59)
  2 GTP = 3',3'-c-di-GMP + 2 diphosphate [RHEA:24898]

Pathway: 3',5'-cyclic di-GMP biosynthesis (purine metabolism) in Thauera linaloolentis 47Lol = DSM 12138.
